Organism: Sphingomonas abaci. Proteins placed by automatic annotation (unreviewed entries).

Sub-pathway: protein N(6)-(lipoyl)lysine from octanoyl-[acyl-carrier-protein]
Step 1 of 2: lipoyl(octanoyl) transferase (EC 2.3.1.181). Genes: lipB (GGQ96_000548, A0A7W7EWE1)
  octanoyl-[ACP] + L-lysyl-[protein] = N(6)-octanoyl-L-lysyl-[protein] + holo-[ACP] + H(+) [RHEA:17665]
Step 2 of 2: lipoyl synthase (EC 2.8.1.8). Genes: lipA (GGQ96_003080, A0A7W7EZB5)
  [[Fe-S] cluster scaffold protein carrying a second [4Fe-4S](2+) cluster] + N(6)-octanoyl-L-lysyl-[protein] + 2 oxidized [2Fe-2S]-[ferredoxin] + 2 S-adenosyl-L-methionine + 4 H(+) = [[Fe-S] cluster scaffold protein] + N(6)-[(R)-dihydrolipoyl]-L-lysyl-[protein] + 4 Fe(3+) + 2 hydrogen sulfide + 2 5'-deoxyadenosine + 2 L-methionine + 2 reduced [2Fe-2S]-[ferredoxin] [RHEA:16585]

Pathway: protein lipoylation via endogenous pathway (protein modification) in Sphingomonas abaci.
